Clusters of the STRING functional association network
Organism: Bacillus spizizenii TU-B-10

Glycosyltransferase subfamily 4-like, N-terminal domain, and Glycosyltransferase like family 2: yveR, yveQ, yveP, yveO, yveN
Teichoic acid metabolic process, and ABC-2 type transporter: GYO_RS40155, mnaA, tagH, tagG, GYO_RS43140, tarF, tarD, tarA, tarB, tarI, tarJ, tarK, tarL, GYO_RS42575
CDP-glycerol glycerophosphotransferase, N-terminal domain, and ABC-2 type transporter: tagH, tagG, GYO_RS43140, tarF, tarD
Teichoic acid biosynthesis, and CDP-glycerol glycerophosphotransferase activity: tarI, tarJ, tarK, tarL, GYO_RS42575
Mixed, incl. Virion, and CotH kinase protein: GYO_RS26150, yhcP, cotY, cotX, cotW, cotV, ctpA, yodH, GYO_RS32850, cgeD, cgeC, cgeA, cgeB, cotQ, ytxO, cotS, cotSA, cotI, cotH, cotG, yxeE, cotF
Virion, and CotH kinase protein: yhcP, cotY, cotX, cotW, cotV, cgeD, cgeC, cgeA, cgeB, ytxO, cotS, cotSA, cotI, cotH, cotG, cotF
Virion: cotY, cotX, cotW, cotV, ytxO, cotS, cotSA, cotI, cotH, cotG, cotF
Mixed, incl. Spore coat protein CotS, and CotH kinase protein: ytxO, cotS, cotSA, cotI, cotH, cotG
Spore coat protein X/V, and Spore coat protein Z: cotY, cotX, cotW, cotV, cotF
Mixed, incl. rRNA modification, and Chromosome partition: thiL, GYO_RS30785, priA, def-2, fmt, rsmB, rlmN, prpC, yloP, rsgA, rpe, GYO_RS30855, smc, der, cmk, rluB, scpB, scpA, mtaB, GYO_RS34990, prmA, GYO_RS37040
Mostly uncharacterized, incl. Sterol-sensing domain, and ABC-2 type transporter: GYO_RS24175, GYO_RS24180, GYO_RS24185, GYO_RS24605, GYO_RS25515, GYO_RS25520, pdxR, GYO_RS27575, GYO_RS27735, GYO_RS27915, GYO_RS27920, GYO_RS32620, GYO_RS37715, GYO_RS38125, essA, esaA, essC, essB, yukD, GYO_RS38155, GYO_RS41755, yybI, GYO_RS42890
Mostly uncharacterized, incl. Sterol-sensing domain, and ABC-2 type transporter: GYO_RS25515, GYO_RS25520, GYO_RS27735, GYO_RS27915, GYO_RS27920, GYO_RS38125, essA, esaA, essC, essB, yukD, GYO_RS38155
Mixed, incl. ESAT-6-like superfamily, and Diol biosynthetic process: GYO_RS38125, essA, esaA, essC, essB, yukD, GYO_RS38155
Mixed, incl. C-methyltransferase activity, and Thiamine metabolism: thiL, priA, def-2, fmt, rsmB, rlmN, prpC, yloP, rsgA, rpe, GYO_RS30855
Mixed, incl. Sterol-sensing domain, and ABC-2 type transporter: GYO_RS25515, GYO_RS25520, GYO_RS27735, GYO_RS27915, GYO_RS27920
Mixed, incl. Dienelactone hydrolase, and Transglycosylase SLT domain: GYO_RS24175, GYO_RS24180, GYO_RS24185, GYO_RS24605, GYO_RS32620, GYO_RS37715, GYO_RS41755
Mixed, incl. C-methyltransferase activity, and Peptide deformylase: def-2, fmt, rsmB, rlmN, prpC, yloP
Mixed, incl. Two-component regulatory system, and Peptidase S1C: GYO_RS25285, GYO_RS25290, GYO_RS25295, yclK, yclJ, GYO_RS25310, GYO_RS25315, htrA, htrB, GYO_3604, cssR, cssS, GYO_RS38860, yvrG, yvrH, rsoA, sigO, GYO_RS43980, oxdC, rsiO, GYO_RS39130, GYO_RS39135, GYO_RS39140, GYO_RS39145, GYO_RS39150, GYO_RS39155, GYO_3693, GYO_RS42710, GYO_RS42715, GYO_RS42720, GYO_RS42725, htrC, yycJ, walI, yycH, yycG, walR
Mixed, incl. Two-component regulatory system, and Peptidase S1C: GYO_RS25285, GYO_RS25290, GYO_RS25295, yclK, yclJ, GYO_RS25310, GYO_RS25315, htrA, htrB, GYO_3604, cssR, cssS, GYO_RS38860, yvrG, yvrH, rsoA, sigO, GYO_RS43980, oxdC, rsiO, GYO_RS42710, GYO_RS42715, GYO_RS42720, GYO_RS42725, htrC, yycJ, walI, yycH, yycG, walR
Mixed, incl. Two-component regulatory system, and Peptidase S1C: GYO_RS25285, GYO_RS25290, GYO_RS25295, yclK, yclJ, GYO_RS25310, GYO_RS25315, htrA, htrB, GYO_3604, cssR, cssS, GYO_RS42710, GYO_RS42715, GYO_RS42720, GYO_RS42725, htrC, yycJ, walI, yycH, yycG, walR
Mixed, incl. Peptidase S1C, and Phosphorelay response regulator activity: htrA, htrB, GYO_3604, cssR, cssS, htrC, yycJ, walI, yycH, yycG, walR
Mixed, incl. PAS-associated, C-terminal, and tRNA 3-trailer cleavage: yycJ, walI, yycH, yycG, walR
Peptidase S1C, and Two-component regulatory system: htrA, htrB, GYO_3604, cssR, cssS
Six-bladed beta-propeller, TolB-like, and Two-component regulatory system: GYO_RS25295, yclK, yclJ, GYO_RS25310, GYO_RS25315
Mixed, incl. Regulatory protein YrvL, and Helix-turn-helix domain: rsoA, sigO, GYO_RS43980, oxdC, rsiO
ABC-2 family transporter protein, and Quorum sensing: GYO_RS39130, GYO_RS39135, GYO_RS39140, GYO_RS39145, GYO_RS39150
Mixed, incl. SinR repressor/SinI anti-repressor, dimerisation domain, and Regulation of sporulation: remB, abrB, sigH, yisI, kinE, GYO_RS29725, spo0E, kinD, kinA, kinC, ynzD, spo0A, sinI, sinR, sipW, tapA, spo0B, bslA, GYO_RS37915, kinB, kapB, slr, spo0F, GYO_RS41630, slrA
Mixed, incl. SinR repressor/SinI anti-repressor, dimerisation domain, and Signal transduction histidine kinase, dimerisation/phosphoacceptor domain: remB, abrB, sigH, kinE, kinD, kinA, kinC, spo0A, sinI, sinR, sipW, tapA, spo0B, bslA, slr, spo0F, GYO_RS41630, slrA
SinR repressor/SinI anti-repressor, dimerisation domain, and YuaB-like: sinI, sinR, sipW, tapA, bslA
Signal transduction histidine kinase, dimerisation/phosphoacceptor domain, and SpoOB, alpha-helical domain: kinE, kinD, kinC, spo0B, spo0F
Mixed, incl. MacB, ATP-binding domain, and FtsX-like permease family: GYO_RS24455, GYO_RS24460, yknW, GYO_RS30105, yknY, skiZ, bceB, bceA, bceS, bceR, ytrF, ytrE, GYO_RS37245, ytrC, ytrB, ytrA, GYO_RS43825, GYO_RS37270, mnmL, mnmM, GYO_RS38900, GYO_RS38905, GYO_RS38910, psdB, psdA, yvcQ, yvcP, GYO_RS42350, yxdM, yxdL, yxdK, yxdJ
Mixed, incl. MacB, ATP-binding domain, and FtsX-like permease family: GYO_RS24455, GYO_RS24460, yknW, GYO_RS30105, yknY, skiZ, GYO_RS38900, GYO_RS38905, GYO_RS38910, psdB, psdA, yvcQ, yvcP, GYO_RS42350, yxdM, yxdL, yxdK, yxdJ
Mixed, incl. MacB, ATP-binding domain, and Protein autophosphorylation: psdB, psdA, yvcQ, yvcP, yxdL, yxdK, yxdJ
Mixed, incl. RND efflux pump, membrane fusion protein, barrel-sandwich domain, and MacB-like periplasmic core domain: yknW, GYO_RS30105, yknY, skiZ, GYO_RS38900, GYO_RS38905, GYO_RS38910
Mixed, incl. ABC transporter, acetoin utilisation, predicted permease Ytrc/YtrD, and MacB, ATP-binding domain: bceB, bceA, bceS, bceR, ytrF, ytrE, GYO_RS37245, ytrC, ytrB, ytrA, GYO_RS43825
ABC transporter, acetoin utilisation, predicted permease Ytrc/YtrD, and MacB-like periplasmic core domain: ytrF, ytrE, GYO_RS37245, ytrC, ytrB
Mixed, incl. Mannosylation, and Glycosyl transferase family 2: yclJ, yclK, GYO_RS26715, GYO_1605, GYO_RS29315, GYO_RS29320, GYO_1608, ykoG, GYO_RS29590, GYO_RS29595, GYO_RS32060, uptA, GYO_RS42825
Mixed, incl. Glycosyl transferase family 2, and Mannosylation: GYO_1605, GYO_RS29315, GYO_RS29320, GYO_1608, ykoG, GYO_RS29590, GYO_RS29595
Mixed, incl. Mannosylation, and GtrA-like protein: yclJ, yclK, GYO_RS26715, GYO_RS32060, uptA, GYO_RS42825
Mostly uncharacterized, incl. RNA polymerase sigma-70 like, and Protein of unknown function DUF881: yaaA, gamR, GYO_RS23730, GYO_RS26340, GYO_RS27580, GYO_RS27585, sigM, yitC, yitD, GYO_RS30290, GYO_RS30295, ylaC, GYO_RS30305, GYO_RS30575, GYO_RS30580, GYO_RS30585, GYO_RS33060, GYO_RS33065, GYO_RS35600, sigV, rsiV, oatA, GYO_RS35620, GYO_RS40840, GYO_4048, GYO_RS41860, GYO_RS41865, GYO_RS41870, yxlE, yxlD, GYO_RS41885, sigY
